L-tryptophan biosynthesis in Oricola cellulosilytica

Class: Amino-acid biosynthesis. Proteins placed by automatic annotation (unreviewed entries).

Sub-pathway: L-tryptophan from chorismate
Step 1 of 5: anthranilate synthase (EC 4.1.3.27). Genes: E0D97_07465 (A0A4R0PD02)
  chorismate + L-glutamine = anthranilate + pyruvate + L-glutamate + H(+) [RHEA:21732]
Step 2 of 5: anthranilate phosphoribosyltransferase (EC 2.4.2.18). Genes: trpD (E0D97_14445, A0A4R0PAH3)
  N-(5-phospho-beta-D-ribosyl)anthranilate + diphosphate = 5-phospho-alpha-D-ribose 1-diphosphate + anthranilate [RHEA:11768]
Step 3 of 5: phosphoribosylanthranilate isomerase (EC 5.3.1.24). Genes: trpF (E0D97_00900, A0A4R0PGK2)
  N-(5-phospho-beta-D-ribosyl)anthranilate = 1-(2-carboxyphenylamino)-1-deoxy-D-ribulose 5-phosphate [RHEA:21540]
Step 4 of 5: indole-3-glycerol-phosphate synthase (EC 4.1.1.48). Genes: trpC (E0D97_14450, A0A4R0PAH8)
  1-(2-carboxyphenylamino)-1-deoxy-D-ribulose 5-phosphate + H(+) = (1S,2R)-1-C-(indol-3-yl)glycerol 3-phosphate + CO2 + H2O [RHEA:23476]
Step 5 of 5: tryptophan synthase (EC 4.2.1.20). Genes: trpA (E0D97_00885, A0A4R0PHI5), trpB (E0D97_00895, A0A4V2MP31)
  (1S,2R)-1-C-(indol-3-yl)glycerol 3-phosphate + L-serine = D-glyceraldehyde 3-phosphate + L-tryptophan + H2O [RHEA:10532]
